Organism: Acidovorax soli. Proteins placed by automatic annotation (unreviewed entries).

Sub-pathway: GMP from XMP (L-Gln route)
Step 1 of 1: GMP synthase (glutamine-hydrolyzing) (EC 6.3.5.2). Genes: guaA (SAMN05421875_101246, A0A1H3VLT3), guaA (HNP48_004486, A0A7X0PH04)
  XMP + L-glutamine + ATP + H2O = GMP + L-glutamate + AMP + diphosphate + 2 H(+) [RHEA:11680]

Pathway: GMP biosynthesis (purine metabolism) in Acidovorax soli.
